Malonyl-CoA biosynthesis in Pedobacter chitinilyticus

Class: Lipid metabolism. Proteins placed by automatic annotation (unreviewed entries).

Sub-pathway: malonyl-CoA from acetyl-CoA
Step 1 of 1: biotin carboxylase (EC 6.3.4.14). Genes: accC (DPV69_15370, A0A443YP46)
  N(6)-biotinyl-L-lysyl-[protein] + hydrogencarbonate + ATP = N(6)-carboxybiotinyl-L-lysyl-[protein] + ADP + phosphate + H(+) [RHEA:13501]
Step 1 of 1: acetyl-CoA carboxytransferase (EC 2.1.3.15). Genes: accA (DPV69_14680, A0A3S3PBE6), accD (DPV69_17160, A0A3S3QE90)
  N(6)-carboxybiotinyl-L-lysyl-[protein] + acetyl-CoA = N(6)-biotinyl-L-lysyl-[protein] + malonyl-CoA [RHEA:54728]

Not placed at a step:
Other members. Genes: accC (DPV69_17705, A0A3S3PFR5)
